EMBL GEMs Catalinimonas alkaloidigena DSM 25186: Aromatic Acid Breakdown
Organism: Catalinimonas alkaloidigena DSM 25186
3 reactions and 4 genes.
The model file names no subsystems; reactions are grouped by the subsystem or pathway that their identifiers have in BiGG, VMH, KEGG or MetaCyc, so a group may be only a fragment of its pathway.

- H+ [periplasm] + 3 Hydroxyphenylacetic acid [periplasm] → H+ [cytosol] + 3 Hydroxyphenylacetic acid [cytosol]. HPA permease, encoded by WP_089687940.1.
- H+ + Nicotinamide adenine dinucleotide - reduced + O2 + 3 Hydroxyphenylacetic acid → H2O + Nicotinamide adenine dinucleotide + 3-4-Dihydroxyphenylacetate in the cytosol. HPA monooxygenase (EC 1.14.14.9), encoded by WP_089678474.1 and WP_089678480.1.
- Phenylacetic acid [extracellular space] ⇌ Phenylacetic acid [periplasm]. Phenylacetic acid transport via outer membrane porin, encoded by WP_089686747.1.